# Protein biosynthesis > mRNA quality control > Exon Junction complex (EJC) > core components > helicase component eIF4A3

Organism: Phyllostachys edulis
Source: MapMan bin assignment (PLAZA 5.0)

Genes assigned to this bin (2):
- PH02Gene18032
- PH02Gene47958

Identifier: 17.3.1.1.1
Parent bin: Protein biosynthesis > mRNA quality control > Exon Junction complex (EJC) > core components
